PpGpp biosynthesis in Pseudomonas moorei

Class: Purine metabolism. Proteins placed by automatic annotation (unreviewed entries).

Sub-pathway: ppGpp from GDP
Step 1 of 1: guanosine-3',5'-bis(diphosphate) 3'-diphosphatase (EC 3.1.7.2). Genes: SAMN04490195_5401 (A0A1H1II36)
  guanosine 3',5'-bis(diphosphate) + H2O = GDP + diphosphate + H(+) [RHEA:14253]
